(R)-pantothenate biosynthesis in Roseovarius litoreus

Class: Cofactor biosynthesis. Proteins placed by automatic annotation (unreviewed entries).

Sub-pathway: (R)-pantoate from 3-methyl-2-oxobutanoate
Step 1 of 2: 3-methyl-2-oxobutanoate hydroxymethyltransferase (EC 2.1.2.11). Genes: panB (SAMN05443432_10633, A0A1M7HJY0)
  (6R)-5,10-methylene-5,6,7,8-tetrahydrofolate + 3-methyl-2-oxobutanoate + H2O = 2-dehydropantoate + (6S)-5,6,7,8-tetrahydrofolate [RHEA:11824]

Sub-pathway: (R)-pantothenate from (R)-pantoate and beta-alanine
Step 1 of 1: pantoate--beta-alanine ligase (AMP-forming) (EC 6.3.2.1). Genes: panC (SAMN05443432_10632, A0A1M7HJN6)
  (R)-pantoate + beta-alanine + ATP = (R)-pantothenate + AMP + diphosphate + H(+) [RHEA:10912]
